RNA processing > messenger ribonucleoparticle (mRNP) export > TREX/THO mRNP trafficking complex > regulatory mRNA export factor (SDE5)
Setaria viridis, MapMan bin assignment (PLAZA 5.0)

Identifier: 16.10.1.5
Parent bin: RNA processing > messenger ribonucleoparticle (mRNP) export > TREX/THO mRNP trafficking complex

Genes assigned to this bin (3):
- LOC117863904 (putative nuclear RNA export factor SDE5)
- LOC117844832 (putative nuclear RNA export factor SDE5)
- LOC117855468 (SMR domain-containing protein At5g58720)
